Methylamine degradation in Flagellimonas nanhaiensis

Class: One-carbon metabolism. Proteins placed by automatic annotation (unreviewed entries).

Other members. Genes: DX873_16880 (A0A371JLE3)
